Leukotriene B4 biosynthesis in Capitella teleta

Class: Lipid metabolism. Proteins placed by automatic annotation (unreviewed entries).

Member: leukotriene-A4 hydrolase (EC 3.3.2.6). Genes: CapteG162472 (R7T9S7)
  leukotriene A4 + H2O = leukotriene B4 [RHEA:22324]
